Purine and Pyrimidine Biosynthesis in Longilinea arvoryzae KOME 1
Subsystem of EMBL GEMs Longilinea arvoryzae KOME 1, a genome-scale metabolic model of Longilinea arvoryzae KOME 1. It holds 25 reactions and 22 genes.
The model file names no subsystems; reactions are grouped by the subsystem or pathway that their identifiers have in BiGG, VMH, KEGG or MetaCyc, so a group may be only a fragment of its pathway.

- L-Aspartate + GTP + IMP => N6-(1,2-Dicarboxyethyl)-AMP + GDP + 2 H+ + Phosphate in the cytosol. Adenylosuccinate synthase (EC 6.3.4.4), encoded by WP_075072623.1.
- N6-(1,2-Dicarboxyethyl)-AMP <=> AMP + Fumarate in the cytosol. Adenylsuccinate lyase (EC 4.3.2.2), encoded by WP_083522716.1.
- (S)-2-[5-Amino-1-(5-phospho-D-ribosyl)imidazole-4-carboxamido]succinate <=> 5-Amino-1-(5-Phospho-D-ribosyl)imidazole-4-carboxamide + Fumarate in the cytosol. Adenylosuccinate lyase (EC 4.3.2.2), encoded by WP_083522716.1.
- 10-Formyltetrahydrofolate + 5-Amino-1-(5-Phospho-D-ribosyl)imidazole-4-carboxamide <=> 5-Formamido-1-(5-phospho-D-ribosyl)imidazole-4-carboxamide + 5,6,7,8-Tetrahydrofolate in the cytosol. Phosphoribosylaminoimidazolecarboxamide formyltransferase (EC 2.1.2.3), encoded by WP_075072326.1.
- H2O + IMP <=> 5-Formamido-1-(5-phospho-D-ribosyl)imidazole-4-carboxamide in the cytosol. IMP cyclohydrolase (EC 3.5.4.10), encoded by WP_075072326.1.
- 10-Formyltetrahydrofolate + N1-(5-Phospho-D-ribosyl)glycinamide <=> N2-Formyl-N1-(5-phospho-D-ribosyl)glycinamide + H+ + 5,6,7,8-Tetrahydrofolate in the cytosol. Phosphoribosylglycinamide formyltransferase (EC 2.1.2.2), encoded by WP_075072327.1.
- ATP + N2-Formyl-N1-(5-phospho-D-ribosyl)glycinamide + L-Glutamine + H2O => ADP + 2-(Formamido)-N1-(5-phospho-D-ribosyl)acetamidine + L-Glutamate + H+ + Phosphate in the cytosol. Phosphoribosylformylglycinamidine synthase (EC 6.3.5.3), encoded by WP_075072330.1 and WP_083522298.1.
- ATP + 2-(Formamido)-N1-(5-phospho-D-ribosyl)acetamidine => ADP + 5-amino-1-(5-phospho-D-ribosyl)imidazole + 2 H+ + Phosphate in the cytosol. Phosphoribosylaminoimidazole synthase (EC 6.3.3.1), encoded by WP_075072328.1.
- 5-amino-1-(5-phospho-D-ribosyl)imidazole + ATP + Bicarbonate => 5-phosphoribosyl-5-carboxyaminoimidazole + ADP + H+ + Phosphate in the cytosol. Phosphoribosylaminoimidazole carboxylase (EC 6.3.4.18), encoded by WP_075074985.1.
- 5-amino-1-(5-phospho-D-ribosyl)imidazole-4-carboxylate <=> 5-phosphoribosyl-5-carboxyaminoimidazole in the cytosol. Phosphoribosylaminoimidazole carboxylase (mutase rxn) (EC 5.4.99.18), encoded by WP_075074985.1 or WP_075075094.1.
- L-Aspartate + Carbamoyl phosphate => N-Carbamoyl-L-aspartate + H+ + Phosphate in the cytosol. Aspartate carbamoyltransferase (EC 2.1.3.2), encoded by WP_075073467.1 or WP_083522277.1.
- (S)-Dihydroorotate + H2O <=> N-Carbamoyl-L-aspartate + H+ in the cytosol. Dihydroorotase (EC 3.5.2.3), encoded by WP_075072233.1 or WP_083522277.1 or WP_083522415.1.
- ATP + L-Glutamine + H2O + UTP => ADP + CTP + L-Glutamate + 2 H+ + Phosphate in the cytosol. CTP synthase (glutamine) (EC 6.3.4.2), encoded by WP_075073629.1.
- (S)-Dihydroorotate + Ubiquinone-8 => Orotate + Ubiquinol-8 in the cytosol. Dihydoorotic acid dehydrogenase (quinone8), encoded by WP_075072235.1.
- Orotidine 5'-phosphate + Diphosphate <=> Orotate + 5-Phospho-alpha-D-ribose 1-diphosphate in the cytosol. Orotate phosphoribosyltransferase (EC 2.4.2.10), encoded by WP_075072234.1.
- L-Glutamine + H2O + 5-Phospho-alpha-D-ribose 1-diphosphate => L-Glutamate + Diphosphate + 5-Phospho-beta-D-ribosylamine in the cytosol. Glutamine phosphoribosyldiphosphate amidotransferase (EC 2.4.2.14), encoded by WP_075072329.1.
- ATP + Glycine + 5-Phospho-beta-D-ribosylamine <=> ADP + N1-(5-Phospho-D-ribosyl)glycinamide + H+ + Phosphate in the cytosol. Phosphoribosylglycinamide synthase (EC 6.3.4.13), encoded by WP_075072328.1.
- (S)-Dihydroorotate + Menaquinone 8 => Menaquinol 8 + Orotate in the cytosol. Dihydroorotic acid (menaquinone-8), encoded by WP_075072235.1.
- (S)-Dihydroorotate + O2 => Hydrogen peroxide + Orotate in the cytosol. Dihydoorotic acid dehydrogenase  irreversible (EC 1.3.99.11), encoded by WP_075072235.1.
- H2O + IMP + Nicotinamide adenine dinucleotide => H+ + Nicotinamide adenine dinucleotide - reduced + Xanthosine 5'-phosphate in the cytosol. IMP dehydrogenase (EC 1.1.1.205), encoded by WP_075072764.1 or WP_075073908.1.
- ATP + Ammonium + Xanthosine 5'-phosphate => AMP + GMP + 2 H+ + Diphosphate in the cytosol. GMP synthase (EC 6.3.5.2), encoded by WP_075072291.1.
- DATP + GMP <=> DADP + GDP in the cytosol. Guanylate kinase  GMPdATP (EC 2.7.4.8), encoded by WP_075074731.1.
- ATP + L-Glutamine + H2O + Xanthosine 5'-phosphate => AMP + L-Glutamate + GMP + 2 H+ + Diphosphate in the cytosol. GMP synthase (EC 6.3.5.2), encoded by WP_075072291.1.
- H+ + Orotidine 5'-phosphate => CO2 + UMP in the cytosol. Orotidine-5'-phosphate decarboxylase (EC 4.1.1.23), encoded by WP_075072234.1.
- 5-amino-1-(5-phospho-D-ribosyl)imidazole-4-carboxylate + L-Aspartate + ATP => (S)-2-[5-Amino-1-(5-phospho-D-ribosyl)imidazole-4-carboxamido]succinate + ADP + H+ + Phosphate in the cytosol. Phosphoribosylaminoimidazolesuccinocarboxamide synthase (EC 6.3.2.6), encoded by WP_083522297.1.